Organism: Clostridium tyrobutyricum DIVETGP. Proteins placed by automatic annotation (unreviewed entries).

Sub-pathway: dimethylallyl diphosphate from (2E)-4-hydroxy-3-methylbutenyl diphosphate
Step 1 of 1: 4-hydroxy-3-methylbut-2-enyl diphosphate reductase (EC 1.17.7.4). Genes: ispH (CTDIVETGP_0565, W6N3K8)
  dimethylallyl diphosphate + 2 oxidized [2Fe-2S]-[ferredoxin] + H2O = (2E)-4-hydroxy-3-methylbut-2-enyl diphosphate + 2 reduced [2Fe-2S]-[ferredoxin] + 2 H(+) [RHEA:24825]
  isopentenyl diphosphate + 2 oxidized [2Fe-2S]-[ferredoxin] + H2O = (2E)-4-hydroxy-3-methylbut-2-enyl diphosphate + 2 reduced [2Fe-2S]-[ferredoxin] + 2 H(+) [RHEA:24488]

Pathway: dimethylallyl diphosphate biosynthesis (isoprenoid biosynthesis) in Clostridium tyrobutyricum DIVETGP.
